A KEGG organism pathway
Organism: Lysobacter capsici (Prokaryotes > Bacteria > other Gammaproteobacteria > Lysobacter)
Genes are placed on KEGG's reference pathway by orthology. The organism may not use every step.

Reactions
- L-Methionine => S-Adenosyl-L-methionine. Orthophosphate + Diphosphate + S-Adenosyl-L-methionine <=> ATP + L-Methionine + H2O (R00177, EC 2.5.1.6). Catalysed by S-adenosylmethionine synthetase: metK (LC55x_1159).
- cis-beta-D-Glucosyl-2-hydroxycinnamate => cis-2-Hydroxycinnamate. cis-beta-D-Glucosyl-2-hydroxycinnamate + H2O <=> cis-2-Hydroxycinnamate + D-Glucose (R04998, EC 3.2.1.21). Catalysed by beta-glucosidase: exoP (LC55x_4890), exoP (LC55x_0216); beta-glucosidase: LC55x_2933.
- 3-Dehydroshikimate => 3,5-Dehydroshikimate. 3-Dehydroshikimate + NADP+ <=> 3,5-Dehydroshikimate + NADPH + H+ (R12885, EC 1.1.1.25). Catalysed by shikimate dehydrogenase: aroE (LC55x_5117).

This pathway is Biosynthesis of various plant secondary metabolites - Lysobacter capsici.
KEGG pathway lcp00999
Class: Metabolism > Biosynthesis of other secondary metabolites
